Organism: Aminipila luticellarii. Proteins placed by automatic annotation (unreviewed entries).

Sub-pathway: FMN from riboflavin (ATP route)
Step 1 of 1: riboflavin kinase (EC 2.7.1.26); FAD synthase (EC 2.7.7.2). Genes: EQM06_07655 (A0A410PVZ9)
  riboflavin + ATP = FMN + ADP + H(+) [RHEA:14357]
  FMN + ATP + H(+) = FAD + diphosphate [RHEA:17237]

Pathway: FMN biosynthesis (cofactor biosynthesis) in Aminipila luticellarii.
